Organism: Melghirimyces profundicolus. Proteins placed by automatic annotation (unreviewed entries).

Sub-pathway: alpha-ribazole from 5,6-dimethylbenzimidazole
Step 1 of 2: nicotinate-nucleotide--dimethylbenzimidazole phosphoribosyltransferase (EC 2.4.2.21). Genes: cobT (C8P63_10386, A0A2T6C7P3)
  5,6-dimethylbenzimidazole + nicotinate beta-D-ribonucleotide = alpha-ribazole 5'-phosphate + nicotinate + H(+) [RHEA:11196]

Pathway: alpha-ribazole biosynthesis (nucleoside biosynthesis) in Melghirimyces profundicolus.
